very long chain fatty acid biosynthesis I

Organism: Oryza punctata
Source: OpunctataCyc enzyme list, placed on PMN pathways by enzyme name (computationally predicted pathway/genome database)

Identifier: PWY-5080
Synonyms: VLCFAs biosynthesis I; VLCFAs biosynthesis
Pathway class: Fatty Acid Biosynthesis
Evidence in the reference record: computational

Summary (from the reference record of this pathway):
A significant amount of the fatty acids synthesized in animals by the cytosolic enzyme complex fatty acid synthase (FAS) or taken up by the diet are further elongated into very long chain fatty acids (VLCFAs), which are at least 22 carbons in length. VLCFAs are also important in plants, where they are the main constituents of hydrophobic polymers (such as cuticular waxes, seed oils and membrane sphigolipids) that prevent dessication at the leaf surface and provide stability to pollen grains [PMID 15277688]. VLCFAs are synthesized in the endoplasmic reticulum by sequential addition of C2 moieties from malonyl-CoA to preformed C18 acyl groups derived from the de novo fatty acid biosynthesis pathway. Each elongation cycle is composed of 4 reactions, similar to that of de novo fatty acid biosynthesis, condensation of a long-chain acyl-CoA and malonyl-CoA to form a 3-oxoacyl-CoA, reduction to a 3-hydroxyacyl-CoA, dehydration to a trans-2,3-dehydroacyl-CoA, and a final reduction to yield a chain-elongated fatty acyl-CoA [PMID 16564093]. Unlike in de novo fatty acid biosynthesis, malonyl-CoA rather than a malonyl-[acp] is used in the condensing reaction. The elongation cycle is catalyzed by a membrane-bound enzyme complex, the elongase [PMID 10907783], which is composed of four enzymes, 3-ketoacyl-CoA synthase or condensing enzyme [PMID 11341960], 3-ketoacyl-CoA reductase, 3-hydroxyacyl-CoA dehydratase and enoyl-CoA reductase [PMID 15829606]. Substrate and tissue specificity of VLCFAs elongation is determined by the condensing enzyme, which catalyzes the rate-limiting reaction. Both saturated and unsaturated fatty acids are elongated via this pathway. Both NADPH and NADH were shown used as the effective reducing power in the two reduction steps, however in many reported cases NADPH is the 'preferred' reductant (reviewed in [PMID 8190743] and [PMID 16564093]).

Steps:
1. a very-long-chain 2,3,4-saturated fatty acyl CoA + malonyl-CoA => a very-long-chain 3-oxoacyl-CoA + CO2 + coenzyme A (EC 2.3.1.199; RXN-7697)
   enzyme: very-long-chain 3-ketoacyl-CoA synthase, encoded by OPUNC09G06160, OPUNC09G15200, OPUNC10G02340, OPUNC10G08650, OPUNC02G07230, OPUNC10G11350, OPUNC02G23960, OPUNC02G29050, OPUNC11G15150, OPUNC02G34090, OPUNC02G34100, OPUNC03G04410, OPUNC03G05780, OPUNC03G08360, OPUNC03G10010, OPUNC03G18470, OPUNC03G18480, OPUNC03G28180, OPUNC03G31020, OPUNC12G18220, OPUNC04G00850, OPUNC04G18240, OPUNC04G22440, OPUNC05G23760, OPUNC05G24240, OPUNC06G09570, OPUNC06G09590, OPUNC06G09600, OPUNC06G09620, OPUNC06G18300, OPUNC01G18820
2. a very-long-chain 3-oxoacyl-CoA + NADPH + H+ => a very-long-chain (3R)-3-hydroxyacyl-CoA + NADP+ (EC 1.1.1.330; RXN-7698)
   enzyme: very-long-chain 3-oxoacyl-CoA reductase, encoded by OPUNC09G18580, OPUNC10G15950, OPUNC02G20830, OPUNC11G04800, OPUNC11G10370, OPUNC01G02970, OPUNC03G01130, OPUNC03G01160, OPUNC04G00830, OPUNC04G05350, OPUNC04G05370, OPUNC04G14340, OPUNC06G01570, OPUNC06G11220, OPUNC06G11230, OPUNC06G11250
3. a very-long-chain (3R)-3-hydroxyacyl-CoA => a very-long-chain (2E)-2-enoyl-CoA + H2O (EC 4.2.1.134; RXN-11750)
   enzyme: very-long-chain 3-hydroxyacyl-CoA dehydratase, encoded by OPUNC01G02910, OPUNC01G02900, OPUNC05G16920, OPUNC01G02920
4. a very-long-chain (2E)-2-enoyl-CoA + NADPH + H+ => a very-long-chain 2,3,4-saturated fatty acyl CoA + NADP+ (EC 1.3.1.93; RXN-7711)
   enzyme: very-long-chain enoyl-CoA reductase, encoded by OPUNC01G02880

Genes (52): OPUNC09G06160, OPUNC09G15200, OPUNC10G02340, OPUNC10G08650, OPUNC02G07230, OPUNC10G11350, OPUNC02G23960, OPUNC02G29050, OPUNC11G15150, OPUNC02G34090, OPUNC02G34100, OPUNC03G04410, OPUNC03G05780, OPUNC03G08360, OPUNC03G10010, OPUNC03G18470, OPUNC03G18480, OPUNC03G28180, OPUNC03G31020, OPUNC12G18220, OPUNC04G00850, OPUNC04G18240, OPUNC04G22440, OPUNC05G23760, OPUNC05G24240, OPUNC06G09570, OPUNC06G09590, OPUNC06G09600, OPUNC06G09620, OPUNC06G18300, OPUNC01G18820, OPUNC09G18580, OPUNC10G15950, OPUNC02G20830, OPUNC11G04800, OPUNC11G10370, OPUNC01G02970, OPUNC03G01130, OPUNC03G01160, OPUNC04G00830, OPUNC04G05350, OPUNC04G05370, OPUNC04G14340, OPUNC06G01570, OPUNC06G11220, OPUNC06G11230, OPUNC06G11250, OPUNC01G02910, OPUNC01G02900, OPUNC05G16920, OPUNC01G02920, OPUNC01G02880
